Glycine biosynthesis in Bartonella tamiae Th239

Class: Amino-acid biosynthesis. Proteins placed by automatic annotation (unreviewed entries).

Sub-pathway: glycine from L-serine
Step 1 of 1: glycine hydroxymethyltransferase (EC 2.1.2.1). Genes: glyA (ME5_01406, J1JW96)
  (6R)-5,10-methylene-5,6,7,8-tetrahydrofolate + glycine + H2O = (6S)-5,6,7,8-tetrahydrofolate + L-serine [RHEA:15481]
